Tricarboxylic acid cycle in Acetobacterium bakii

Class: Carbohydrate metabolism. Proteins placed by automatic annotation (unreviewed entries).

Sub-pathway: isocitrate from oxaloacetate
Step 1 of 2: citrate synthase (unknown stereospecificity) (EC 2.3.3.16); citrate (Si)-synthase (EC 2.3.3.1). Genes: AKG39_10780 (A0A0L6TZJ4)
  oxaloacetate + acetyl-CoA + H2O = citrate + CoA + H(+) [RHEA:16845]

Not placed at a step:
Other members. Genes: AKG39_18510 (A0A0L6TXI6)
